EMBL GEMs Maribacter stanieri DSM 19891: Sulfur metabolism
Organism: Maribacter stanieri DSM 19891
3 reactions and 3 genes.
The model file names no subsystems; reactions are grouped by the subsystem or pathway that their identifiers have in BiGG, VMH, KEGG or MetaCyc, so a group may be only a fragment of its pathway.

reaction | equation | compartment | EC | gene rule | PMID
FDMOtau: FMNH2 dependent monooxygenase | Reduced FMN + O2 + Taurine -> Aminoacetaldehyde + FMN + H+ + H2O + Sulfite | cytosol | - | - | -
ALDD31: Aminoacetaldehyde oxidation | Aminoacetaldehyde + H2O + Nicotinamide adenine dinucleotide -> Glycine + 2 H+ + Nicotinamide adenine dinucleotide - reduced | cytosol | - | exaC [WP_091902606_1] | -
SULRi: Sulfite reductase (NADPH2) | 5 H+ + 3 Nicotinamide adenine dinucleotide phosphate - reduced + Sulfite -> 3 H2O + Hydrogen sulfide + 3 Nicotinamide adenine dinucleotide phosphate | cytosol | 1.8.1.2 | BM296_RS15215 [WP_091904224_1] and BM296_RS17350 [WP_091905064_1] | -

Genes: exaC, BM296_RS15215, BM296_RS17350